Organism: Mycobacterium simulans. Proteins placed by automatic annotation (unreviewed entries).

Member: trehalose-phosphatase (EC 3.1.3.12). Genes: otsB (MSIMFB_01127, A0A7Z7IHH5)
  alpha,alpha-trehalose 6-phosphate + H2O = alpha,alpha-trehalose + phosphate [RHEA:23420]
Other members. Genes: treZ (MSIMFB_02477, A0A7Z7IM48)

Pathway: trehalose biosynthesis (glycan biosynthesis) in Mycobacterium simulans.
